A KEGG organism pathway
Organism: Sediminibacillus dalangtanensis (Prokaryotes > Bacteria > Bacilli > Sediminibacillus)
Projected from a reference pathway through KEGG orthologs, so not all of it need apply to this organism.

Reactions:
  Catechol => 2-Hydroxymuconate semialdehyde. Catechol + Oxygen <=> 2-Hydroxymuconate semialdehyde (R00816, EC 1.13.11.2). Catalysed by catechol 2,3-dioxygenase: ERJ70_17665.
  2-Hydroxymuconate <=> gamma-Oxalocrotonate (R03966, EC 5.3.2.6). Catalysed by 4-oxalocrotonate tautomerase: ERJ70_17395.
  3-Oxoadipyl-CoA => Succinyl-CoA + Acetyl-CoA. Succinyl-CoA + Acetyl-CoA <=> CoA + 3-Oxoadipyl-CoA (R00829, EC 2.3.1.16). Catalysed by acetyl-CoA acyltransferase: ERJ70_13530.
  3-Hydroxypimeloyl-CoA => 3-Oxopimeloyl-CoA. 3-Hydroxypimeloyl-CoA + NAD+ <=> 3-Oxopimeloyl-CoA + NADH + H+ (R05305, EC 1.1.1.35). Catalysed by 3-hydroxyacyl-CoA dehydrogenase: ERJ70_13535.
  3-Oxopimeloyl-CoA => Glutaryl-CoA. 3-Oxopimeloyl-CoA + CoA <=> Glutaryl-CoA + Acetyl-CoA (R05586, EC 2.3.1.16). Catalysed by acetyl-CoA acyltransferase: ERJ70_13530.
  Crotonoyl-CoA => (S)-3-Hydroxybutanoyl-CoA. (S)-3-Hydroxybutanoyl-CoA <=> Crotonoyl-CoA + H2O (R03026, EC 4.2.1.17). Catalysed by enoyl-CoA hydratase: ERJ70_12335.
  (S)-3-Hydroxybutanoyl-CoA => Acetoacetyl-CoA. (S)-3-Hydroxybutanoyl-CoA + NADP+ <=> Acetoacetyl-CoA + NADPH + H+ (R01976, EC 1.1.1.157). Catalysed by 3-hydroxybutyryl-CoA dehydrogenase: ERJ70_16040, ERJ70_17325.
  Acetoacetyl-CoA => Acetyl-CoA. 2 Acetyl-CoA <=> CoA + Acetoacetyl-CoA (R00238, EC 2.3.1.16, 2.3.1.9). Catalysed by acetyl-CoA C-acetyltransferase: ERJ70_15240, ERJ70_17330; acetyl-CoA acyltransferase: ERJ70_13530.
  3-Sulfocatechol => 2-Hydroxymuconate. 3-Sulfocatechol + Oxygen + H2O <=> 2-Hydroxymuconate + Sulfite (R07795, EC 1.13.11.2). Catalysed by catechol 2,3-dioxygenase: ERJ70_17665.

This pathway is Benzoate degradation - Sediminibacillus dalangtanensis.
KEGG pathway sedd00362
Class: Metabolism > Xenobiotics biodegradation and metabolism
